Pantothenate and CoA biosynthesis in Kingella bonacorsii
Subsystem of 2796361.3 (emmamglass/ProbioticsAndWomensHealth), a genome-scale metabolic model of Kingella bonacorsii. It holds 13 reactions and 15 genes.
The model file names no subsystems; reactions are grouped by the subsystem or pathway that their identifiers have in BiGG, VMH, KEGG or MetaCyc, so a group may be only a fragment of its pathway.
The model names genes by KEGG entries, such as koa:H3L93_04975. These are probably homologs, not this organism's own genes.

1. Acetolactate Synthase, EC 2.2.1.6
   2 Pyruvate + H+ → ALCTT + CO2  (cytosol)
   Genes: koa:H3L93_04975 or koa:H3L93_04980 or rub:GBA63_11955

2. 2,3-Dihydroxy-3-Methylbutanoate:Nadp+ Oxidoreductase (Isomerizing), EC 1.1.1.86
   NADPH + H+ + ALCTT ⇌ NADP + 2,3-Dihydroxy-isovalerate  (cytosol)
   Genes: koa:H3L93_04495

3. 2,3-Dihydroxy-3-methylbutanoate hydro-lyase, EC 4.2.1.9
   2,3-Dihydroxy-isovalerate → H2O + 3-Methyl-2-oxobutanoate  (cytosol)
   Genes: koa:H3L93_11500

4. 3-CH3-2-OXOBUTANOATE-OH-CH3-XFER-RXN, EC 2.1.2.11
   H2O + 3-Methyl-2-oxobutanoate + 5-10-Methylenetetrahydrofolate ⇌ 2-Dehydropantoate + Tetrahydrofolate  (cytosol)
   Genes: koa:H3L93_06415

5. CoA:apo-[acyl-carrier-protein] pantetheinephosphotransferase, EC 2.7.8.-, 2.7.8.7
   apo-ACP + CoA ⇌ Adenosine 3-5-bisphosphate + ACP  (cytosol)
   Genes: koa:H3L93_05785 or koa:H3L93_00995

6. ATP:pantothenate 4'-phosphotransferase, EC 2.7.1.33, 2.7.1.34
   Pantetheine + ATP ⇌ Phosphopantetheine + ADP + H+  (cytosol)
   Genes: koa:H3L93_00500

7. Pantetheine-Phosphate Adenylyltransferase, EC 2.7.7.3
   Phosphopantetheine + ATP → PPi + Dephospho-CoA  (cytosol)
   Genes: koa:H3L93_10455

8. Dephospho-Coa Kinase, EC 2.7.1.24
   Dephospho-CoA + ATP → ADP + CoA + H+  (cytosol)
   Genes: asu:Asuc_0609 or koa:H3L93_07685

9. ATP:pantothenate 4'-phosphotransferase, EC 2.7.1.33
   N-Pantothenoylcysteine + ATP ⇌ ADP + H+ + (R)-4'-Phosphopantothenoyl-L-cysteine  (cytosol)
   Genes: koa:H3L93_00500

10. N-[(R)-4'-Phosphopantothenoyl]-L-cysteine carboxy-lyase, EC 4.1.1.36
   (R)-4'-Phosphopantothenoyl-L-cysteine + H+ → CO2 + Phosphopantetheine  (cytosol)
   Genes: koa:H3L93_10345 or oca:OCAR_4489 or koa:H3L93_05565

11. ATP:pantothenate 4-phosphotransferase
   H2O [cytosol] + ATP [cytosol] + PAN [extracellular] → ADP [cytosol] + Phosphate [cytosol] + H+ [cytosol] + PAN [cytosol]

12. ATP:pantothenate 4'-phosphotransferase, EC 2.7.1.33
   PAN + ATP ⇌ ADP + H+ + 4-phosphopantothenate  (cytosol)
   Genes: koa:H3L93_00500

13. (R)-4'-Phosphopantothenate:L-Cysteine Ligase, EC 6.3.2.5
   4-phosphopantothenate + CTP + L-Cysteine → PPi + CMP + 2 H+ + (R)-4'-Phosphopantothenoyl-L-cysteine  (cytosol)
   Genes: koa:H3L93_10345 or oca:OCAR_4489 or koa:H3L93_05565

Genes: koa:H3L93_04975, koa:H3L93_04980, rub:GBA63_11955, koa:H3L93_05785, koa:H3L93_00995, asu:Asuc_0609, koa:H3L93_07685, koa:H3L93_11500, koa:H3L93_10455, koa:H3L93_10345, oca:OCAR_4489, koa:H3L93_05565, koa:H3L93_00500, koa:H3L93_06415, koa:H3L93_04495